A KEGG organism pathway
Organism: Xenorhabdus nematophila ATCC 19061 (Prokaryotes > Bacteria > Enterobacteria > Xenorhabdus)
Projected from a reference pathway through KEGG orthologs, so not all of it need apply to this organism.

[Reactions]
* Chorismate <=> Isochorismate (R01717, EC 5.4.4.2). Catalysed by menaquinone-specific isochorismate synthase: menF (XNC1_2842).
* 2,3-Dihydroxybenzoate => Enterochelin. 6 ATP + 3 2,3-Dihydroxybenzoate + 3 L-Serine <=> Enterochelin + 6 AMP + 6 Diphosphate (R07644, EC 6.3.2.14). Catalysed by enterobactin synthetase component D / holo-[acyl-carrier protein] synthase: XNC1_1028.

The pathway described above: Biosynthesis of siderophore group nonribosomal peptides - Xenorhabdus nematophila ATCC 19061
KEGG pathway xne01053
Class: Metabolism > Metabolism of terpenoids and polyketides
